Protein lipoylation via endogenous pathway in Algoriphagus halophilus

Class: Protein modification. Proteins placed by automatic annotation (unreviewed entries).

Sub-pathway: protein N(6)-(lipoyl)lysine from octanoyl-[acyl-carrier-protein]
Step 1 of 2: lipoyl(octanoyl) transferase (EC 2.3.1.181). Genes: lipB (SAMN05444394_0012, A0A1N6D213)
  octanoyl-[ACP] + L-lysyl-[protein] = N(6)-octanoyl-L-lysyl-[protein] + holo-[ACP] + H(+) [RHEA:17665]
Step 2 of 2: lipoyl synthase (EC 2.8.1.8). Genes: lipA (SAMN05444394_2451, A0A1N6FHE6)
  [[Fe-S] cluster scaffold protein carrying a second [4Fe-4S](2+) cluster] + N(6)-octanoyl-L-lysyl-[protein] + 2 oxidized [2Fe-2S]-[ferredoxin] + 2 S-adenosyl-L-methionine + 4 H(+) = [[Fe-S] cluster scaffold protein] + N(6)-[(R)-dihydrolipoyl]-L-lysyl-[protein] + 4 Fe(3+) + 2 hydrogen sulfide + 2 5'-deoxyadenosine + 2 L-methionine + 2 reduced [2Fe-2S]-[ferredoxin] [RHEA:16585]
